# Rnf168
Organism: Mus musculus (translated from human by orthology)
Evidence: text mining, prediction, high-throughput screens or automatic expansion of pathway diagrams; not curated as such by hand
Identifier: E9PYW4

Text-mined or predicted regulation:
- Mtor (Serine/threonine-protein kinase mTOR) acts on Rnf168 [REACH, Sparser; PMID 29403037, 30953555]
- Transcription factors without a cited paper, each regulates transcription of Rnf168: Cebpa, Ctcf, E2f4, Ets1, Gata3, Hnf4a, Stat1 [PAZAR, DoRothEA confidence D]; E2f1, Tal1 [ENCODE-proximal]; Gata2, Tfap2c [ENCODE-proximal, PAZAR, DoRothEA confidence D]; Kmt2a [ReMap, DoRothEA confidence D]